Pathway: Steroid degradation - Peterkaempfera bronchialis
KEGG pathway stri00984
Organism: Peterkaempfera bronchialis (Prokaryotes > Bacteria > Actinomycetota > Peterkaempfera)
Derived from the reference map by orthology, which does not show that the pathway is active here.
Class: Metabolism > Xenobiotics biodegradation and metabolism

Reactions:
3-Hydroxy-9,10-secoandrosta-1,3,5(10)-triene-9,17-dione => 3,4-Dihydroxy-9,10-secoandrosta-1,3,5(10)-triene-9,17-dione. 3-Hydroxy-9,10-secoandrosta-1,3,5(10)-triene-9,17-dione + Reduced FMN + Oxygen <=> 3,4-Dihydroxy-9,10-secoandrosta-1,3,5(10)-triene-9,17-dione + FMN + H2O (R09819, EC 1.14.14.12). Catalysed by 3-hydroxy-9,10-secoandrosta-1,3,5(10)-triene-9,17-dione monooxygenase reductase component: C7M71_004410.
3-[(3aS,4S,7aS)-7a-Methyl-1,5-dioxo-octahydro-1H-inden-4-yl]propanoate => 3-[(3aS,4S,7aS)-7a-Methyl-1,5-dioxo-octahydro-1H-inden-4-yl]propanoyl-CoA. ATP + 3-[(3aS,4S,7aS)-7a-Methyl-1,5-dioxo-octahydro-1H-inden-4-yl]propanoate + CoA <=> AMP + Diphosphate + 3-[(3aS,4S,7aS)-7a-Methyl-1,5-dioxo-octahydro-1H-inden-4-yl]propanoyl-CoA (R10769, EC 6.2.1.41). Catalysed by HIP---CoA ligase: C7M71_000480.
